Organism: Capsicum annuum
Source: MapMan bin assignment (PLAZA 5.0)

Genes assigned to this bin (2):
- CAN.G1136.1
- CAN.G219.5

MapMan bin: DNA damage response > nucleotide excision repair (NER) > multi-functional TFIIh complex > core module > subunit SSL1
Identifier: 14.6.3.2.2
Parent bin: DNA damage response > nucleotide excision repair (NER) > multi-functional TFIIh complex > core module
